MapMan bin: Protein biosynthesis > ribosome biogenesis > large ribosomal subunit (LSU) > LSU processome > pre-60S ribosomal subunit nuclear assembly > assembly factor (NOP15)
Species: Oryza sativa ssp. indica
Database: MapMan bin assignment (PLAZA 5.0)
Identifier: 17.1.2.2.1.7
Parent bin: Protein biosynthesis > ribosome biogenesis > large ribosomal subunit (LSU) > LSU processome > pre-60S ribosomal subunit nuclear assembly

Genes assigned to this bin (1):
- OsR498G0816076400.01
